Organism: Arabidopsis halleri
Source: AhalleriCyc enzyme list, placed on PMN pathways by enzyme name (computationally predicted pathway/genome database)

Steps:
1. H+ + sulfate + ATP => adenosine 5'-phosphosulfate + diphosphate (EC 2.7.7.4)
   enzyme: sulfate adenylyltransferase, encoded by Ah1G22990, Ah7G30050, Ah7G30100, Ah8G06620, Ah3G28190
2. adenosine 5'-phosphosulfate + ATP => H+ + 3'-phosphoadenylyl-sulfate + ADP (EC 2.7.1.25)
   enzyme: adenylyl-sulfate kinase, encoded by Ah2U02230, Ah3G04420, Ah3G36560

Genes (8): Ah1G22990, Ah7G30050, Ah7G30100, Ah8G06620, Ah3G28190, Ah2U02230, Ah3G04420, Ah3G36560

The pathway described above is: sulfate activation for sulfonation

Identifier: PWY-5340
Synonyms: sulfation pathway
Pathway class: Sulfur Compound Metabolism; Metabolite Activation
Evidence in the reference record: experimental

Summary (from the reference record of this pathway):
General Background The sulfonation of biological compounds (sulfoconjugation) is a fundamental metabolic process, in which a sulfate group is added to an oxygen moiety to form a sulfate ester bond. The sulfonation of biomolecules occurs widely and results in a dramatic change in the physicochemical property of the sulfonated compounds. Sulfonated macromolecules such as a glycosaminoglycan, heparin or a glucosinolate are involved in many important processes, such as cell adhesion, hemostasis, the viscoelastic properties of connective tissue, and plant defense mechanisms. The sulfonation of tyrosine residues has been established as a post-translational modification for many secretory and membrane proteins (see MONOMER-12487) and sulfated versions of lipids such as sphingolipids and galactoglycerolipids are found in the brain, peripheral nerves, and reproductive tissues of mammals. In addition, sulfoconjugation is important in the biotransformation of many low molecular weight compounds such as neurotransmitters and hormones, including catecholamines, iodothyronines, and steroids, and in the production of plant secondary metabolites, such as glucosinolates. Another role for sulfonation is the detoxification and removal of drugs and xenobiotics compounds [PMID 9668121]. About This Pathway In the course of sulfonation, inorganic sulfate must be activated prior to being transferred to an acceptor molecule [PMID 13851709]. In many organisms, including plants and mammals, 3'-phosphoadenylyl-sulfate (PAPS) is used as the universal sulfonate donor for all sulfotransferase reactions [PMID 13575436, 6107250]. The activation of inorganic sulfate to form PAPS is achieved by the concerted action of two enzymes. The first step is catalyzed by CPLX0-7428 (also known as ATP-sulfurylase) and involves the reaction of inorganic sulfate with ATP to form adenosine 5'-phosphosulfate (APS) and inorganic pyrophosphate (PPi). This enzyme has an unfavorable equilibrium (Keq ~ 10^-7 M) in the direction of APS formation, and it has been postulated that the reaction is driven by the hydrolysis of PPi by a ubiquitous inorganic pyrophosphatase [PMID 2821345]. In Escherichia coli K12 it was found that the enzymes couples the formation of APS to hydrolysis of GTP [PMID 8117661]. The second step is catalyzed by CPLX0-7428 and involves the reaction of APS with ATP to form PAPS and ADP. It should be mentioned that in plants most of the APS is used for biosynthesis of L-cysteine and L-methionine via the further reduction of APS to sulfide (see sulfate reduction II (assimilatory)). In mammals, however, all of the APS is converted to PAPS and used for sulfonation. In bacteria, fungi, yeast and plants the two enzymes are found as separate polypeptide chains. In mammals the enzymes are physically linked on a single bifunctional protein [PMID 8180221]. For an extensive list of sulfonation reactions using 3'-phosphoadenylyl-sulfate, please look at that compound's page.
